1-deoxy-D-xylulose 5-phosphate biosynthesis in Rhizobium mesoamericanum STM3625

Class: Metabolic intermediate biosynthesis. Proteins placed by automatic annotation (unreviewed entries).

Sub-pathway: 1-deoxy-D-xylulose 5-phosphate from D-glyceraldehyde 3-phosphate and pyruvate
Step 1 of 1: 1-deoxy-D-xylulose-5-phosphate synthase (EC 2.2.1.7). Genes: dxs (BN77_1800, K0PDP6)
  D-glyceraldehyde 3-phosphate + pyruvate + H(+) = 1-deoxy-D-xylulose 5-phosphate + CO2 [RHEA:12605]
